D-Amino acid metabolism - Glutamicibacter mishrai
KEGG pathway gmi00470
Organism: Glutamicibacter mishrai (Prokaryotes > Bacteria > Actinomycetota > Glutamicibacter)
Projected from a reference pathway through KEGG orthologs, so not all of it need apply to this organism.
Only part of this genome's gene assignments is listed here.
Class: Metabolism > Metabolism of other amino acids

[Reactions]
  2,5-Dioxopentanoate => 2-Oxoglutarate. 2,5-Dioxopentanoate + NADP+ + H2O <=> 2-Oxoglutarate + NADPH + H+ (R00264, EC 1.2.1.26). Catalysed by 2,5-dioxopentanoate dehydrogenase: NMP99_14375.
  cis-4-Hydroxy-D-proline => 1-Pyrroline-4-hydroxy-2-carboxylate. cis-4-Hydroxy-D-proline + Oxygen <=> 1-Pyrroline-4-hydroxy-2-carboxylate + Hydrogen peroxide (R04221, EC 1.4.3.3). Catalysed by D-amino-acid oxidase: NMP99_09770.
  D-Arginine => D-Ornithine. D-Arginine + H2O <=> D-Ornithine + Urea (R02458, EC 3.5.3.10). Catalysed by guanidinobutyrase / D-arginase: speB (NMP99_03580).
  D-Ornithine => 5-Amino-2-oxopentanoic acid. D-Ornithine + H2O + Oxygen <=> 5-Amino-2-oxopentanoic acid + Ammonia + Hydrogen peroxide (R02457, EC 1.4.3.3). Catalysed by D-amino-acid oxidase: NMP99_09770.
  D-Arginine => 5-Guanidino-2-oxopentanoate. D-Arginine + H2O + Oxygen <=> 5-Guanidino-2-oxopentanoate + Ammonia + Hydrogen peroxide (R02923, EC 1.4.3.3). Catalysed by D-amino-acid oxidase: NMP99_09770.
  L-Alanine <=> D-Alanine (R00401, EC 5.1.1.1). Catalysed by alanine racemase: alr (NMP99_11870).
  D-Alanine => D-Alanyl-D-alanine. ATP + 2 D-Alanine <=> ADP + Orthophosphate + D-Alanyl-D-alanine (R01150, EC 6.3.2.4). Catalysed by D-alanine-D-alanine ligase: NMP99_07485.
  D-Glutamine => D-Glutamate. D-Glutamine + H2O <=> D-Glutamate + Ammonia (R01579, EC 3.5.1.2). Catalysed by glutaminase: glsA (NMP99_15065); phosphoribosylformylglycinamidine synthase subunit PurQ / glutaminase: purQ (NMP99_01735).
  D-Glutamate => UDP-N-acetylmuramoyl-L-alanyl-D-glutamate. ATP + UDP-N-acetylmuramoyl-L-alanine + D-Glutamate <=> ADP + Orthophosphate + UDP-N-acetylmuramoyl-L-alanyl-D-glutamate (R02783, EC 6.3.2.9). Catalysed by UDP-N-acetylmuramoylalanine--D-glutamate ligase: murD (NMP99_10615).
  L-Glutamate <=> D-Glutamate (R00260, EC 5.1.1.3). Catalysed by glutamate racemase: murI (NMP99_06825).
  D-Phenylalanine => Phenylpyruvate. D-Phenylalanine + H2O + Quinone <=> Phenylpyruvate + Ammonia + Hydroquinone (R01374, EC 1.4.5.1). Catalysed by D-amino-acid dehydrogenase: NMP99_01975.
  D-Proline => 1-Pyrroline-2-carboxylate. D-Proline + Oxygen <=> 1-Pyrroline-2-carboxylate + Hydrogen peroxide (R02894, EC 1.4.3.3). Catalysed by D-amino-acid oxidase: NMP99_09770.
  LL-2,6-Diaminoheptanedioate <=> meso-2,6-Diaminoheptanedioate (R02735, EC 5.1.1.7). Catalysed by diaminopimelate epimerase: dapF (NMP99_05890).
  meso-2,6-Diaminoheptanedioate => L-Lysine. meso-2,6-Diaminoheptanedioate <=> L-Lysine + CO2 (R00451, EC 4.1.1.20). Catalysed by diaminopimelate decarboxylase: lysA (NMP99_06640), NMP99_15885.
